A KEGG organism pathway
Organism: Rhodococcus globerulus (Prokaryotes > Bacteria > Actinomycetota > Rhodococcus)
The steps and any description are KEGG's general ones. This genome's genes are matched to them by orthology.

Reactions:
2-Oxo-3-hydroxy-4-phosphobutanoate <=> O-Phospho-4-hydroxy-L-threonine. O-Phospho-4-hydroxy-L-threonine + 2-Oxoglutarate <=> 2-Oxo-3-hydroxy-4-phosphobutanoate + L-Glutamate (R05085, EC 2.6.1.52). Catalysed by phosphoserine aminotransferase: serC (KYT97_30060).
Pyridoxine phosphate => Pyridoxal phosphate. Pyridoxine phosphate + Oxygen <=> Hydrogen peroxide + Pyridoxal phosphate (R00278, EC 1.4.3.5). Catalysed by pyridoxamine 5'-phosphate oxidase: KYT97_28885, pdxH (KYT97_30025).
D-Ribose 5-phosphate + D-Glyceraldehyde 3-phosphate + L-Glutamine => Pyridoxal phosphate. D-Ribose 5-phosphate + D-Glyceraldehyde 3-phosphate + L-Glutamine <=> Pyridoxal phosphate + L-Glutamate + 3 H2O + Orthophosphate (R10089, EC 4.3.3.6). Catalysed by pyridoxal 5'-phosphate synthase pdxS subunit: pdxS (KYT97_02130); pyridoxal 5'-phosphate synthase pdxT subunit: pdxT (KYT97_02370).
O-Phospho-4-hydroxy-L-threonine => 4-Hydroxy-L-threonine. O-Phospho-4-hydroxy-L-threonine + H2O <=> 4-Hydroxy-L-threonine + Orthophosphate (R05086, EC 4.2.3.1). Catalysed by threonine synthase: thrC (KYT97_26790).
Pyridoxine <=> Pyridoxal. Pyridoxine + NADP+ <=> Pyridoxal + NADPH + H+ (R01708, EC 1.1.1.65). Catalysed by pyridoxine 4-dehydrogenase: KYT97_12305.
Pyridoxal => Pyridoxal phosphate. ATP + Pyridoxal <=> ADP + Pyridoxal phosphate (R00174, EC 2.7.1.35). Catalysed by pyridoxine kinase: thiD (KYT97_04875).
Pyridoxine <=> Pyridoxal. Pyridoxine + Oxygen <=> Pyridoxal + Hydrogen peroxide (R01711, EC 1.4.3.5). Catalysed by pyridoxamine 5'-phosphate oxidase: KYT97_28885, pdxH.
Pyridoxine => Pyridoxine phosphate. ATP + Pyridoxine <=> ADP + Pyridoxine phosphate (R01909, EC 2.7.1.35). Catalysed by pyridoxine kinase: thiD.
Pyridoxamine phosphate => Pyridoxal phosphate. Pyridoxamine phosphate + H2O + Oxygen <=> Pyridoxal phosphate + Ammonia + Hydrogen peroxide (R00277, EC 1.4.3.5). Catalysed by pyridoxamine 5'-phosphate oxidase: KYT97_28885, pdxH.
Pyridoxamine <=> Pyridoxal. Pyridoxamine + H2O + Oxygen <=> Pyridoxal + Ammonia + Hydrogen peroxide (R01710, EC 1.4.3.5). Catalysed by pyridoxamine 5'-phosphate oxidase: KYT97_28885, pdxH.
Pyridoxamine => Pyridoxamine phosphate. ATP + Pyridoxamine <=> ADP + Pyridoxamine phosphate (R02493, EC 2.7.1.35). Catalysed by pyridoxine kinase: thiD.

The pathway described above: Vitamin B6 metabolism - Rhodococcus globerulus
KEGG pathway rgo00750
Class: Metabolism > Metabolism of cofactors and vitamins

Modules complete in this genome:
Pyridoxal phosphate biosynthesis, R5P + glyceraldehyde-3P + glutamine => pyridoxal-P (M00916)
